MapMan bin: Protein modification > glycosylation > N-linked glycosylation > complex N-glycan maturation > beta-1,2-xylosyltransferase
Species: Oryza alta
Database: MapMan bin assignment (PLAZA 5.0)
Identifier: 18.1.1.6.7
Parent bin: Protein modification > glycosylation > N-linked glycosylation > complex N-glycan maturation

Genes assigned to this bin (2):
- GWHGAZTO049226
- GWHGAZTO095850
